Organism: Sesamum indicum
Source: PlantRegMap
Method: promoter scan with the factor's binding motif, no further support

Genes with the motif in their promoter (568):
LOC105155175 LOC105155225 LOC105155285 LOC105155411 LOC105155507 LOC105155517 LOC105155561 LOC105155572 LOC105155613 LOC105155682 LOC105155723 LOC105155748 LOC105155794 LOC105155847 LOC105155849 LOC105155914 LOC105155928 LOC105155976 LOC105156078 LOC105156142 LOC105156147 LOC105156196 LOC105156264 LOC105156364 LOC105156373
LOC105156390 LOC105156487 LOC105156574 LOC105156585 LOC105156693 LOC105156729 LOC105156806 LOC105156836 LOC105156852 LOC105156897 LOC105156913 LOC105156952 LOC105156954 LOC105156993 LOC105157030 LOC105157058 LOC105157069 LOC105157269 LOC105157355 LOC105157356 LOC105157368 LOC105157406 LOC105157416 LOC105157424 LOC105157455
LOC105157499 LOC105157542 LOC105157549 LOC105157601 LOC105157720 LOC105157865 LOC105157904 LOC105158049 LOC105158205 LOC105158258 LOC105158284 LOC105158380 LOC105158498 LOC105158504 LOC105158542 LOC105158571 LOC105158619 LOC105158690 LOC105158739 LOC105158751 LOC105158771 LOC105158801 LOC105158848 LOC105158932 LOC105158963
LOC105158971 LOC105159041 LOC105159090 LOC105159093 LOC105159152 LOC105159229 LOC105159265 LOC105159303 LOC105159327 LOC105159370 LOC105159393 LOC105159405 LOC105159443 LOC105159459 LOC105159480 LOC105159530 LOC105159587 LOC105159606 LOC105159663 LOC105159664 LOC105159716 LOC105159768 LOC105160150 LOC105160233 LOC105160262
LOC105160271 LOC105160303 LOC105160441 LOC105160474 LOC105160480 LOC105160522 LOC105160546 LOC105160593 LOC105160599 LOC105160644 LOC105160736 LOC105160870 LOC105160886 LOC105160944 LOC105160949 LOC105160984 LOC105161012 LOC105161129 LOC105161178 LOC105161229 LOC105161276 LOC105161277 LOC105161285 LOC105161300 LOC105161334
LOC105161380 LOC105161398 LOC105161407 LOC105161510 LOC105161615 LOC105161652 LOC105161658 LOC105161711 LOC105161717 LOC105161739 LOC105161760 LOC105161789 LOC105161868 LOC105161981 LOC105162131 LOC105162148 LOC105162151 LOC105162155 LOC105162202 LOC105162273 LOC105162306 LOC105162377 LOC105162431 LOC105162439 LOC105162494
LOC105162495 LOC105162502 LOC105162510 LOC105162532 LOC105162607 LOC105162664 LOC105162741 LOC105162761 LOC105162763 LOC105162816 LOC105162937 LOC105163043 LOC105163060 LOC105163061 LOC105163062 LOC105163063 LOC105163098 LOC105163137 LOC105163168 LOC105163283 LOC105163317 LOC105163331 LOC105163368 LOC105163379 LOC105163492
LOC105163529 LOC105163575 LOC105163629 LOC105163658 LOC105163685 LOC105163717 LOC105163725 LOC105163727 LOC105163885 LOC105163947 LOC105163967 LOC105163975 LOC105163984 LOC105164068 LOC105164096 LOC105164147 LOC105164190 LOC105164192 LOC105164201 LOC105164237 LOC105164270 LOC105164278 LOC105164283 LOC105164294 LOC105164397
LOC105164422 LOC105164483 LOC105164536 LOC105164543 LOC105164610 LOC105164616 LOC105164631 LOC105164669 LOC105164794 LOC105164803 LOC105164807 LOC105164833 LOC105164859 LOC105164908 LOC105164924 LOC105164965 LOC105165012 LOC105165018 LOC105165033 LOC105165051 LOC105165088 LOC105165092 LOC105165238 LOC105165253 LOC105165291
LOC105165306 LOC105165330 LOC105165333 LOC105165371 LOC105165376 LOC105165379 LOC105165385 LOC105165426 LOC105165431 LOC105165642 LOC105165674 LOC105165677 LOC105165687 LOC105165691 LOC105165737 LOC105165784 LOC105165861 LOC105165902 LOC105165959 LOC105166028 LOC105166070 LOC105166141 LOC105166192 LOC105166219 LOC105166233
LOC105166276 LOC105166323 LOC105166329 LOC105166349 LOC105166430 LOC105166502 LOC105166630 LOC105166634 LOC105166695 LOC105166737 LOC105166745 LOC105166772 LOC105166797 LOC105166891 LOC105166941 LOC105166969 LOC105166976 LOC105166987 LOC105167011 LOC105167044 LOC105167050 LOC105167099 LOC105167102 LOC105167157 LOC105167334
LOC105167344 LOC105167359 LOC105167360 LOC105167366 LOC105167377 LOC105167456 LOC105167489 LOC105167504 LOC105167587 LOC105167621 LOC105167642 LOC105167664 LOC105167677 LOC105167705 LOC105167713 LOC105167819 LOC105167841 LOC105167929 LOC105167939 LOC105167985 LOC105167997 LOC105167999 LOC105168102 LOC105168173 LOC105168218
LOC105168303 LOC105168317 LOC105168318 LOC105168407 LOC105168417 LOC105168528 LOC105168529 LOC105168550 LOC105168554 LOC105168562 LOC105168586 LOC105168613 LOC105168675 LOC105168741 LOC105168879 LOC105168911 LOC105168942 LOC105168945 LOC105169043 LOC105169118 LOC105169132 LOC105169146 LOC105169243 LOC105169272 LOC105169292
LOC105169339 LOC105169347 LOC105169398 LOC105169476 LOC105169538 LOC105169567 LOC105169609 LOC105169652 LOC105169687 LOC105169688 LOC105169704 LOC105169736 LOC105169782 LOC105169879 LOC105169896 LOC105169945 LOC105169955 LOC105170033 LOC105170036 LOC105170100 LOC105170116 LOC105170130 LOC105170333 LOC105170387 LOC105170428
LOC105170547 LOC105170651 LOC105170683 LOC105170715 LOC105170744 LOC105170760 LOC105170766 LOC105170781 LOC105170794 LOC105170883 LOC105170954 LOC105170963 LOC105171114 LOC105171160 LOC105171173 LOC105171300 LOC105171416 LOC105171427 LOC105171462 LOC105171470 LOC105171528 LOC105171797 LOC105171847 LOC105171859 LOC105171908
LOC105171943 LOC105171959 LOC105172045 LOC105172080 LOC105172126 LOC105172134 LOC105172155 LOC105172173 LOC105172181 LOC105172196 LOC105172224 LOC105172238 LOC105172264 LOC105172288 LOC105172302 LOC105172306 LOC105172337 LOC105172342 LOC105172384 LOC105172502 LOC105172520 LOC105172571 LOC105172621 LOC105172656 LOC105172659
LOC105172660 LOC105172667 LOC105172707 LOC105172727 LOC105172892 LOC105172929 LOC105173046 LOC105173059 LOC105173100 LOC105173123 LOC105173143 LOC105173165 LOC105173264 LOC105173279 LOC105173311 LOC105173328 LOC105173427 LOC105173533 LOC105173674 LOC105173684 LOC105173696 LOC105173706 LOC105173709 LOC105173759 LOC105173766
LOC105173767 LOC105173817 LOC105173842 LOC105173913 LOC105173917 LOC105173924 LOC105173941 LOC105173944 LOC105173972 LOC105174000 LOC105174038 LOC105174048 LOC105174085 LOC105174151 LOC105174209 LOC105174230 LOC105174409 LOC105174568 LOC105174573 LOC105174610 LOC105174676 LOC105174695 LOC105174746 LOC105174780 LOC105174788
LOC105174810 LOC105174865 LOC105174893 LOC105174935 LOC105174948 LOC105174961 LOC105174962 LOC105175023 LOC105175032 LOC105175045 LOC105175091 LOC105175094 LOC105175113 LOC105175132 LOC105175211 LOC105175285 LOC105175306 LOC105175309 LOC105175370 LOC105175402 LOC105175488 LOC105175507 LOC105175603 LOC105175690 LOC105175702
LOC105175751 LOC105175812 LOC105175850 LOC105175863 LOC105175972 LOC105176004 LOC105176031 LOC105176134 LOC105176241 LOC105176288 LOC105176403 LOC105176432 LOC105176436 LOC105176528 LOC105176530 LOC105176607 LOC105176611 LOC105176676 LOC105176694 LOC105176711 LOC105176741 LOC105176773 LOC105176838 LOC105176965 LOC105176969
LOC105176995 LOC105177111 LOC105177132 LOC105177154 LOC105177172 LOC105177183 LOC105177206 LOC105177259 LOC105177353 LOC105177427 LOC105177460 LOC105177509 LOC105177543 LOC105177578 LOC105177597 LOC105177803 LOC105177846 LOC105177865 LOC105177943 LOC105177971 LOC105178026 LOC105178116 LOC105178120 LOC105178271 LOC105178336
LOC105178350 LOC105178460 LOC105178491 LOC105178557 LOC105178559 LOC105178562 LOC105178581 LOC105178615 LOC105178627 LOC105178683 LOC105178725 LOC105178768 LOC105178779 LOC105178789 LOC105178809 LOC105178815 LOC105178836 LOC105178885 LOC105178906 LOC105179002 LOC105179010 LOC105179023 LOC105179145 LOC105179197 LOC105179214
LOC105179304 LOC105179306 LOC105179479 LOC105179531 LOC105179693 LOC105179749 LOC105179779 LOC105179920 LOC105179935 LOC105179949 LOC105180013 LOC105180044 LOC105180347 TRNAG-UCC TRNAK-UUU TRNAN-GUU TRNAP-CGG TRNAT-CGU

Regulon: LOC105178907 targets
Product: calmodulin-binding transcription activator
